Organism: Glycine max
Source: PlantRegMap (part 1 of 2)
Method: promoter motif matches that lie in conserved elements or pass the FunTFBS conservation filter

Targets with a functional binding site (FunTFBS) (524):
Glyma.07G029300, Glyma.18G007800, Glyma.17G198900, Glyma.11G028900, Glyma.02G166600, Glyma.08G019700, Glyma.08G301400, Glyma.08G168300, Glyma.07G224000, Glyma.05G224000, Glyma.18G001300, Glyma.18G202100, Glyma.01G096600, Glyma.09G263600, Glyma.08G131300, Glyma.15G276800, Glyma.09G111000, Glyma.07G147700, Glyma.06G135700, Glyma.17G090400, Glyma.05G015500, Glyma.07G263100, Glyma.05G149400, Glyma.09G048000, Glyma.11G210800,
Glyma.05G211800, Glyma.16G017700, Glyma.12G197700, Glyma.14G170500, Glyma.02G083700, Glyma.05G176200, Glyma.13G125200, Glyma.07G054600, Glyma.05G016100, Glyma.04G114900, Glyma.05G108900, Glyma.10G190400, Glyma.17G164800, Glyma.03G062400, Glyma.14G190100, Glyma.14G159700, Glyma.02G171300, Glyma.14G121800, Glyma.12G156500, Glyma.20G101400, Glyma.17G207200, Glyma.12G210500, Glyma.08G064700, Glyma.10G174300, Glyma.08G202100,
Glyma.04G132000, Glyma.06G067100, Glyma.18G047400, Glyma.12G117500, Glyma.09G003000, Glyma.03G022700, Glyma.18G185600, Glyma.10G018300, Glyma.19G200300, Glyma.19G122700, Glyma.04G035200, Glyma.18G205400, Glyma.20G166200, Glyma.19G240300, Glyma.08G087300, Glyma.15G077400, Glyma.19G246500, Glyma.15G216500, Glyma.12G237000, Glyma.05G042500, Glyma.16G112300, Glyma.02G223400, Glyma.15G051000, Glyma.18G099800, Glyma.04G123000,
Glyma.13G088900, Glyma.06G252400, Glyma.11G228900, Glyma.04G207200, Glyma.13G304300, Glyma.10G229800, Glyma.03G005900, Glyma.06G131200, Glyma.13G222100, Glyma.07G081600, Glyma.11G044600, Glyma.09G245300, Glyma.09G108600, Glyma.09G095500, Glyma.18G102500, Glyma.05G117200, Glyma.16G061100, Glyma.12G238600, Glyma.17G261000, Glyma.09G110400, Glyma.14G218400, Glyma.18G058000, Glyma.06G145500, Glyma.09G126500, Glyma.11G158400,
Glyma.19G103400, Glyma.15G037300, Glyma.18G047300, Glyma.11G034000, Glyma.07G172100, Glyma.09G113700, Glyma.02G302000, Glyma.20G035100, Glyma.09G034500, Glyma.15G229300, Glyma.12G027800, Glyma.19G198100, Glyma.02G060100, Glyma.19G158800, Glyma.01G208200, Glyma.06G056000, Glyma.11G182200, Glyma.08G219700, Glyma.20G190200, Glyma.04G111600, Glyma.18G031400, Glyma.12G022800, Glyma.13G333100, Glyma.15G006500, Glyma.11G065200,
Glyma.06G143200, Glyma.10G178900, Glyma.13G290800, Glyma.03G048400, Glyma.08G275400, Glyma.07G156700, Glyma.09G080500, Glyma.02G215300, Glyma.02G035600, Glyma.16G143500, Glyma.17G064100, Glyma.12G239300, Glyma.17G065400, Glyma.16G017400, Glyma.17G120800, Glyma.14G169900, Glyma.10G080800, Glyma.17G240400, Glyma.06G166600, Glyma.02G008500, Glyma.08G334000, Glyma.07G156500, Glyma.20G034800, Glyma.18G150200, Glyma.17G158100,
Glyma.09G172600, Glyma.06G115600, Glyma.03G174400, Glyma.12G219300, Glyma.10G209300, Glyma.15G082900, Glyma.17G016900, Glyma.12G221800, Glyma.01G093500, Glyma.11G171000, Glyma.07G221200, Glyma.20G056600, Glyma.11G184600, Glyma.08G222600, Glyma.06G314200, Glyma.08G157600, Glyma.06G116800, Glyma.14G078300, Glyma.04G104600, Glyma.13G316800, Glyma.02G133400, Glyma.09G101300, Glyma.04G085500, Glyma.04G217400, Glyma.10G121800,
Glyma.18G014000, Glyma.04G067900, Glyma.20G139700, Glyma.02G290400, Glyma.09G177500, Glyma.07G235800, Glyma.09G232800, Glyma.14G177400, Glyma.05G134900, Glyma.14G172800, Glyma.14G003300, Glyma.09G046300, Glyma.10G068600, Glyma.06G150600, Glyma.04G066400, Glyma.16G027200, Glyma.03G055200, Glyma.10G111300, Glyma.08G017700, Glyma.17G135800, Glyma.02G206400, Glyma.02G159500, Glyma.20G079400, Glyma.02G242700, Glyma.11G214800,
Glyma.06G105700, Glyma.09G097700, Glyma.20G115800, Glyma.02G104200, Glyma.12G098700, Glyma.02G223300, Glyma.02G269600, Glyma.13G275800, Glyma.11G044500, Glyma.15G080300, Glyma.10G002100, Glyma.05G186700, Glyma.15G036500, Glyma.10G211600, Glyma.18G246600, Glyma.09G284500, Glyma.11G034400, Glyma.05G194200, Glyma.06G189800, Glyma.03G250100, Glyma.14G132300, Glyma.08G238900, Glyma.01G120500, Glyma.09G172500, Glyma.07G217400,
Glyma.12G089600, Glyma.04G165300, Glyma.16G000100, Glyma.08G317300, Glyma.05G037800, Glyma.19G205500, Glyma.02G311400, Glyma.11G171200, Glyma.01G075200, Glyma.11G115000, Glyma.05G195800, Glyma.16G036200, Glyma.17G046500, Glyma.13G100100, Glyma.02G300700, Glyma.11G012600, Glyma.08G319600, Glyma.20G162400, Glyma.10G082100, Glyma.11G184400, Glyma.12G093600, Glyma.20G088200, Glyma.02G050000, Glyma.12G081800, Glyma.14G104500,
Glyma.20G122100, Glyma.17G089300, Glyma.05G083000, Glyma.16G128600, Glyma.08G004600, Glyma.09G184100, Glyma.01G150500, Glyma.10G040700, Glyma.19G071000, Glyma.20G124400, Glyma.10G234700, Glyma.02G073600, Glyma.18G034400, Glyma.12G005200, Glyma.20G162000, Glyma.16G053100, Glyma.12G047300, Glyma.17G213100, Glyma.07G235400, Glyma.11G067300, Glyma.03G247700, Glyma.11G050200, Glyma.05G110000, Glyma.19G126200, Glyma.15G095800,
Glyma.01G011400, Glyma.11G042500, Glyma.18G268000, Glyma.03G008600, Glyma.07G264000, Glyma.17G070100, Glyma.15G002100, Glyma.12G010300, Glyma.11G045600, Glyma.08G286600, Glyma.08G154900, Glyma.03G156500, Glyma.10G211300, Glyma.18G136700, Glyma.06G122900, Glyma.06G086100, Glyma.06G148400, Glyma.08G126100, Glyma.04G079100, Glyma.02G233600, Glyma.15G209900, Glyma.18G104200, Glyma.17G183700, Glyma.13G334200, Glyma.07G215100,
Glyma.13G254400, Glyma.02G291000, Glyma.13G246700, Glyma.16G164000, Glyma.09G279500, Glyma.07G264400, Glyma.07G208400, Glyma.05G054700, Glyma.20G039600, Glyma.08G199200, Glyma.20G130400, Glyma.04G111900, Glyma.06G248100, Glyma.19G116600, Glyma.18G096800, Glyma.12G173700, Glyma.08G238800, Glyma.19G108300, Glyma.06G125200, Glyma.02G172700, Glyma.08G147200, Glyma.02G152000, Glyma.09G010000, Glyma.08G164800, Glyma.05G044200,
Glyma.14G153900, Glyma.20G014100, Glyma.02G144000, Glyma.13G111500, Glyma.09G004600, Glyma.07G058200, Glyma.02G170100, Glyma.11G105400, Glyma.06G174100, Glyma.12G027900, Glyma.11G090300, Glyma.13G117300, Glyma.04G107300, Glyma.05G007400, Glyma.16G025200, Glyma.05G187400, Glyma.07G058400, Glyma.06G122700, Glyma.18G098200, Glyma.18G210200, Glyma.11G164800, Glyma.02G187100, Glyma.10G292500, Glyma.10G225100, Glyma.02G027500,
Glyma.11G255100, Glyma.15G100700, Glyma.10G038800, Glyma.06G319700, Glyma.04G167200, Glyma.01G180400, Glyma.19G201600, Glyma.15G078600, Glyma.09G269900, Glyma.02G019200, Glyma.03G199800, Glyma.07G071300, Glyma.11G061000, Glyma.16G057800, Glyma.10G228500, Glyma.01G045200, Glyma.05G031700, Glyma.15G208000, Glyma.19G067200, Glyma.01G070000, Glyma.08G040600, Glyma.20G146000, Glyma.10G182900, Glyma.17G006000, Glyma.17G224700,
Glyma.07G135700, Glyma.18G240200, Glyma.15G266300, Glyma.01G201800, Glyma.12G152900, Glyma.15G057800, Glyma.05G196700, Glyma.17G059800, Glyma.04G092300, Glyma.08G102000, Glyma.15G071800, Glyma.17G180500, Glyma.14G034200, Glyma.07G072800, Glyma.17G244800, Glyma.13G202500, Glyma.05G190100, Glyma.07G231800, Glyma.08G183400, Glyma.13G050900, Glyma.03G140900, Glyma.09G231700, Glyma.10G263100, Glyma.09G103000, Glyma.07G237600,
Glyma.05G114400, Glyma.13G281600, Glyma.05G081200, Glyma.09G145500, Glyma.10G292400, Glyma.19G247700, Glyma.20G237100, Glyma.10G200500, Glyma.08G259100, Glyma.09G284300, Glyma.03G055800, Glyma.16G215800, Glyma.09G057700, Glyma.06G292900, Glyma.01G208500, Glyma.06G127900, Glyma.20G200300, Glyma.06G026900, Glyma.02G063200, Glyma.07G215200, Glyma.06G063300, Glyma.19G097000, Glyma.16G094700, Glyma.04G080100, Glyma.20G183700,
Glyma.03G222900, Glyma.09G149500, Glyma.14G023700, Glyma.17G156600, Glyma.06G067800, Glyma.06G276500, Glyma.13G176900, Glyma.18G207300, Glyma.08G261100, Glyma.03G103800, Glyma.08G215800, Glyma.04G109500, Glyma.15G084500, Glyma.07G089900, Glyma.05G197200, Glyma.01G199400, Glyma.11G244500, Glyma.17G261500, Glyma.19G131200, Glyma.16G097400, Glyma.04G252700, Glyma.19G179500, Glyma.09G041500, Glyma.09G231400, Glyma.06G206600,
Glyma.05G213200, Glyma.14G119100, Glyma.19G212700, Glyma.01G074800, Glyma.02G257900, Glyma.08G161500, Glyma.04G166000, Glyma.20G058800, Glyma.01G009400, Glyma.08G215900, Glyma.08G341600, Glyma.17G237300, Glyma.06G314700, Glyma.01G154300, Glyma.07G253400, Glyma.16G035100, Glyma.08G329300, Glyma.17G228500, Glyma.09G142300, Glyma.08G077100, Glyma.06G093400, Glyma.04G170900, Glyma.20G089700, Glyma.18G099900, Glyma.08G145600,
Glyma.11G137400, Glyma.10G136800, Glyma.20G242400, Glyma.05G180300, Glyma.06G204700, Glyma.19G075700, Glyma.08G195500, Glyma.05G189600, Glyma.06G162500, Glyma.04G062800, Glyma.06G035100, Glyma.06G116700, Glyma.09G194600, Glyma.06G087100, Glyma.02G273600, Glyma.19G240900, Glyma.15G244700, Glyma.19G007900, Glyma.08G199100, Glyma.08G317600, Glyma.15G177700, Glyma.14G211800, Glyma.01G191900, Glyma.06G289800, Glyma.05G174100,
Glyma.17G244100, Glyma.11G203700, Glyma.09G143400, Glyma.08G018400, Glyma.08G222300, Glyma.12G084100, Glyma.06G000600, Glyma.03G159800, Glyma.16G186900, Glyma.02G224400, Glyma.04G158600, Glyma.15G272500, Glyma.20G099900, Glyma.20G172900, Glyma.13G239300, Glyma.13G241700, Glyma.10G207100, Glyma.05G179200, Glyma.08G154100, Glyma.17G059300, Glyma.18G283300, Glyma.20G047100, Glyma.13G035800, Glyma.13G358500

Targets with a motif in a conserved element (1480):
Glyma.01G014800, Glyma.01G018600, Glyma.01G019300, Glyma.01G022000, Glyma.01G023300, Glyma.01G023400, Glyma.01G026800, Glyma.01G031200, Glyma.01G034200, Glyma.01G035500, Glyma.01G038300, Glyma.01G041600, Glyma.01G043900, Glyma.01G047300, Glyma.01G058300, Glyma.01G061300, Glyma.01G072500, Glyma.01G073400, Glyma.01G082400, Glyma.01G086200, Glyma.01G088500, Glyma.01G090100, Glyma.01G095300, Glyma.01G113900, Glyma.01G115000,
Glyma.01G115900, Glyma.01G116400, Glyma.01G123900, Glyma.01G128700, Glyma.01G138900, Glyma.01G139600, Glyma.01G144200, Glyma.01G144400, Glyma.01G147900, Glyma.01G150100, Glyma.01G158300, Glyma.01G159900, Glyma.01G162900, Glyma.01G166300, Glyma.01G174900, Glyma.01G190500, Glyma.01G200300, Glyma.01G211900, Glyma.01G212300, Glyma.01G213100, Glyma.01G214900, Glyma.01G225600, Glyma.01G226000, Glyma.01G226900, Glyma.01G228300,
Glyma.01G228400, Glyma.01G241400, Glyma.01G243600, Glyma.01G244200, Glyma.01G245000, Glyma.02G001600, Glyma.02G005300, Glyma.02G006400, Glyma.02G008200, Glyma.02G011200, Glyma.02G011300, Glyma.02G013900, Glyma.02G020800, Glyma.02G022100, Glyma.02G025300, Glyma.02G034600, Glyma.02G037700, Glyma.02G045000, Glyma.02G049700, Glyma.02G053600, Glyma.02G053900, Glyma.02G054200, Glyma.02G056200, Glyma.02G056800, Glyma.02G057600,
Glyma.02G058500, Glyma.02G061000, Glyma.02G062300, Glyma.02G062700, Glyma.02G072000, Glyma.02G075200, Glyma.02G080400, Glyma.02G080700, Glyma.02G085000, Glyma.02G085700, Glyma.02G089400, Glyma.02G093200, Glyma.02G094400, Glyma.02G106400, Glyma.02G115700, Glyma.02G116100, Glyma.02G141600, Glyma.02G142400, Glyma.02G146600, Glyma.02G149000, Glyma.02G156900, Glyma.02G159400, Glyma.02G160700, Glyma.02G164500, Glyma.02G171900,
Glyma.02G174600, Glyma.02G176400, Glyma.02G184000, Glyma.02G185400, Glyma.02G186900, Glyma.02G190100, Glyma.02G195600, Glyma.02G196900, Glyma.02G197100, Glyma.02G200400, Glyma.02G201400, Glyma.02G202600, Glyma.02G203300, Glyma.02G203500, Glyma.02G206100, Glyma.02G211900, Glyma.02G213200, Glyma.02G213300, Glyma.02G214200, Glyma.02G214700, Glyma.02G215500, Glyma.02G218900, Glyma.02G225100, Glyma.02G241100, Glyma.02G244400,
Glyma.02G248800, Glyma.02G250200, Glyma.02G254300, Glyma.02G254400, Glyma.02G254900, Glyma.02G255600, Glyma.02G263900, Glyma.02G280100, Glyma.02G291900, Glyma.02G300200, Glyma.02G301400, Glyma.02G306800, Glyma.03G001700, Glyma.03G003500, Glyma.03G006500, Glyma.03G009200, Glyma.03G011300, Glyma.03G013200, Glyma.03G017100, Glyma.03G020700, Glyma.03G027400, Glyma.03G028600, Glyma.03G039900, Glyma.03G046400, Glyma.03G048000,
Glyma.03G051900, Glyma.03G057200, Glyma.03G059300, Glyma.03G060700, Glyma.03G061700, Glyma.03G061900, Glyma.03G062100, Glyma.03G062500, Glyma.03G063100, Glyma.03G064200, Glyma.03G070800, Glyma.03G082000, Glyma.03G087300, Glyma.03G089800, Glyma.03G097000, Glyma.03G105000, Glyma.03G106200, Glyma.03G106600, Glyma.03G108200, Glyma.03G119000, Glyma.03G131900, Glyma.03G135700, Glyma.03G139800, Glyma.03G140000, Glyma.03G141300,
Glyma.03G142500, Glyma.03G146900, Glyma.03G148500, Glyma.03G150600, Glyma.03G159500, Glyma.03G162900, Glyma.03G167600, Glyma.03G169400, Glyma.03G172600, Glyma.03G175100, Glyma.03G175300, Glyma.03G186500, Glyma.03G187600, Glyma.03G188000, Glyma.03G190900, Glyma.03G195800, Glyma.03G195900, Glyma.03G198200, Glyma.03G201800, Glyma.03G204300, Glyma.03G212900, Glyma.03G223000, Glyma.03G226400, Glyma.03G227100, Glyma.03G227200,
Glyma.03G227900, Glyma.03G230900, Glyma.03G231700, Glyma.03G235000, Glyma.03G239900, Glyma.03G245900, Glyma.03G246600, Glyma.03G247400, Glyma.03G249700, Glyma.03G254400, Glyma.03G260000, Glyma.03G262400, Glyma.04G001100, Glyma.04G001700, Glyma.04G012700, Glyma.04G015400, Glyma.04G025500, Glyma.04G028700, Glyma.04G031300, Glyma.04G033300, Glyma.04G036700, Glyma.04G038300, Glyma.04G039800, Glyma.04G041800, Glyma.04G041900,
Glyma.04G048100, Glyma.04G050700, Glyma.04G052900, Glyma.04G053100, Glyma.04G053900, Glyma.04G065500, Glyma.04G067600, Glyma.04G071700, Glyma.04G075500, Glyma.04G076700, Glyma.04G081900, Glyma.04G087300, Glyma.04G088500, Glyma.04G091600, Glyma.04G091900, Glyma.04G092000, Glyma.04G100800, Glyma.04G103900, Glyma.04G105900, Glyma.04G108600, Glyma.04G120400, Glyma.04G120900, Glyma.04G122900, Glyma.04G126000, Glyma.04G133300,
Glyma.04G137400, Glyma.04G142500, Glyma.04G142900, Glyma.04G144300, Glyma.04G150400, Glyma.04G152800, Glyma.04G158000, Glyma.04G164200, Glyma.04G168700, Glyma.04G168900, Glyma.04G174500, Glyma.04G178600, Glyma.04G183700, Glyma.04G184400, Glyma.04G190600, Glyma.04G195400, Glyma.04G195500, Glyma.04G197600, Glyma.04G202000, Glyma.04G203700, Glyma.04G204600, Glyma.04G206200, Glyma.04G206800, Glyma.04G210000, Glyma.04G210200,
Glyma.04G210700, Glyma.04G217700, Glyma.04G218900, Glyma.04G219100, Glyma.04G221800, Glyma.04G221900, Glyma.04G223400, Glyma.04G228600, Glyma.04G229100, Glyma.04G231100, Glyma.04G231200, Glyma.04G231300, Glyma.04G233700, Glyma.04G236700, Glyma.04G236800, Glyma.04G242700, Glyma.04G244900, Glyma.04G254000, Glyma.04G254400, Glyma.04G255500, Glyma.05G000400, Glyma.05G001300, Glyma.05G002300, Glyma.05G002400, Glyma.05G003600,
Glyma.05G007700, Glyma.05G009000, Glyma.05G010900, Glyma.05G017600, Glyma.05G020000, Glyma.05G021300, Glyma.05G027700, Glyma.05G031000, Glyma.05G031200, Glyma.05G032500, Glyma.05G046600, Glyma.05G053100, Glyma.05G054200, Glyma.05G056300, Glyma.05G059200, Glyma.05G059400, Glyma.05G060600, Glyma.05G061100, Glyma.05G064500, Glyma.05G069500, Glyma.05G069800, Glyma.05G077800, Glyma.05G081300, Glyma.05G083200, Glyma.05G083500,
Glyma.05G084600, Glyma.05G086900, Glyma.05G088600, Glyma.05G105400, Glyma.05G107400, Glyma.05G107500, Glyma.05G113900, Glyma.05G116600, Glyma.05G117300, Glyma.05G120500, Glyma.05G122500, Glyma.05G127100, Glyma.05G127500, Glyma.05G129900, Glyma.05G155300, Glyma.05G156700, Glyma.05G159500, Glyma.05G171400, Glyma.05G173900, Glyma.05G178600, Glyma.05G181600, Glyma.05G186800, Glyma.05G198600, Glyma.05G213900, Glyma.05G219900,
Glyma.05G225500, Glyma.05G228000, Glyma.05G234700, Glyma.05G241000, Glyma.05G241800, Glyma.05G244200, Glyma.05G246400, Glyma.05G247000, Glyma.05G247100, Glyma.06G000800, Glyma.06G000900, Glyma.06G001000, Glyma.06G001300, Glyma.06G002800, Glyma.06G005300, Glyma.06G021100, Glyma.06G025500, Glyma.06G027500, Glyma.06G031400, Glyma.06G033300, Glyma.06G034300, Glyma.06G036100, Glyma.06G037600, Glyma.06G039300, Glyma.06G039600,
Glyma.06G040600, Glyma.06G043000, Glyma.06G043800, Glyma.06G045200, Glyma.06G051500, Glyma.06G052100, Glyma.06G054200, Glyma.06G055600, Glyma.06G057600, Glyma.06G057800, Glyma.06G066900, Glyma.06G074800, Glyma.06G090500, Glyma.06G093700, Glyma.06G093800, Glyma.06G105000, Glyma.06G113000, Glyma.06G118100, Glyma.06G118200, Glyma.06G126000, Glyma.06G127500, Glyma.06G127600, Glyma.06G131100, Glyma.06G134100, Glyma.06G136400,
Glyma.06G136600, Glyma.06G136800, Glyma.06G137800, Glyma.06G143000, Glyma.06G144300, Glyma.06G150800, Glyma.06G150900, Glyma.06G151000, Glyma.06G153200, Glyma.06G156000, Glyma.06G163600, Glyma.06G175500, Glyma.06G177800, Glyma.06G178700, Glyma.06G182200, Glyma.06G190800, Glyma.06G194900, Glyma.06G196300, Glyma.06G201500, Glyma.06G217800, Glyma.06G221000, Glyma.06G224800, Glyma.06G234200, Glyma.06G234400, Glyma.06G238900,
Glyma.06G253800, Glyma.06G257800, Glyma.06G264500, Glyma.06G270100, Glyma.06G275200, Glyma.06G283600, Glyma.06G283900, Glyma.06G284500, Glyma.06G284800, Glyma.06G285600, Glyma.06G286400, Glyma.06G290000, Glyma.06G291600, Glyma.06G301700, Glyma.06G304400, Glyma.06G305900, Glyma.06G309300, Glyma.06G310900, Glyma.06G320600, Glyma.06G324100, Glyma.06G324200, Glyma.07G005200, Glyma.07G010300, Glyma.07G011100, Glyma.07G011200,
Glyma.07G017600, Glyma.07G018000, Glyma.07G024400, Glyma.07G029200, Glyma.07G037400, Glyma.07G038400, Glyma.07G041100, Glyma.07G041900, Glyma.07G042200, Glyma.07G043200, Glyma.07G054500, Glyma.07G056900, Glyma.07G058300, Glyma.07G067600, Glyma.07G070000, Glyma.07G070700, Glyma.07G074800, Glyma.07G080300, Glyma.07G082600, Glyma.07G089000, Glyma.07G089400, Glyma.07G091000, Glyma.07G091300, Glyma.07G096300, Glyma.07G099100

Regulon: Glyma.04G251400 targets
